Pathway: Bacterial chemotaxis - Pantoea agglomerans C410P1
KEGG pathway pagc02030
Organism: Pantoea agglomerans C410P1 (Prokaryotes > Bacteria > Enterobacteria > Pantoea)
Genes are placed on KEGG's reference pathway by orthology. The organism may not use every step.
Class: Cellular Processes > Cell motility

Chemotaxis is the process by which cells sense chemical gradients in their environment and then move towards more favorable conditions. In chemotaxis, events at the receptors control autophosphorylation of the CheA histidine kinase, and the phosphohistidine is the substrate for the response regulator CheY, which catalyzes the transfer of the phosphoryl group to a conserved aspartate. The resulting CheY-P can interact with the switch mechanism in the motor. This interaction causes a change in behavior, such as in direction or speed of rotation of flagella.

Interactions and regulation (reference wiring, genes placed by orthology):
* BEE12_18535 [cheA] activates BEE12_18500 [cheY], BEE12_18505 [cheB] and BEE12_11160 [cheV] by phosphorylation.
* BEE12_18505 [cheB] activates and inhibits BEE12_03575 [mcp] group (BEE12_03575 [mcp], BEE12_04400 [mcp], BEE12_11155 [mcp], BEE12_12940 [mcp], BEE12_12955 [mcp], BEE12_15205 [mcp], BEE12_15220 [mcp], BEE12_15675 [mcp], BEE12_17040 [mcp], BEE12_19090 [mcp], BEE12_20435 [mcp], BEE12_20880 [mcp], BEE12_21415 [mcp], BEE12_23145 [mcp], BEE12_23290 [mcp], BEE12_04300 [tsr], BEE12_18515 [tsr], BEE12_18520 [tsr], BEE12_18525 [tsr], BEE12_00160 [tar], BEE12_17320 [trg], BEE12_18850 [trg]) and BEE12_08290 [aer] by demethylation.
* BEE12_08290 [aer] activates the complex of BEE12_18530 [cheW] + BEE12_18535 [cheA].
* BEE12_03575 [mcp] group activates the complex of BEE12_18530 [cheW] + BEE12_18535 [cheA].
* BEE12_18500 [cheY] acts indirectly on the complex of BEE12_18815 [fliN] + BEE12_18810 [fliM] + BEE12_18780 [fliG].
* The complex of BEE12_18815 [fliN] + BEE12_18810 [fliM] + BEE12_18780 [fliG] acts indirectly on the complex of BEE12_18545 [motA] + BEE12_18540 [motB].
* BEE12_18510 [cheR] activates and inhibits BEE12_03575 [mcp] group and BEE12_08290 [aer] by methylation.
* BEE12_18495 [cheZ] inhibits BEE12_18500 [cheY] by dephosphorylation.
* BEE12_18815 [fliN] inhibits BEE12_18500 [cheY] by dephosphorylation.
* Maltose activates BEE12_19830 [malE].
* BEE12_19830 [malE] activates BEE12_00160 [tar].
* BEE12_00160 [tar] activates the complex of BEE12_18530 [cheW] + BEE12_18535 [cheA].
* D-Ribose activates BEE12_06685 [rbsB] group (BEE12_06685 [rbsB], BEE12_16620 [rbsB], BEE12_19150 [rbsB], BEE12_20815 [rbsB]).
* BEE12_06685 [rbsB] group activates BEE12_17320 [trg]/BEE12_18850 [trg].
* BEE12_17320 [trg]/BEE12_18850 [trg] activates the complex of BEE12_18530 [cheW] + BEE12_18535 [cheA].
* D-Galactose activates BEE12_00725 [mglB].
* BEE12_00725 [mglB] activates BEE12_17320 [trg]/BEE12_18850 [trg].
* Dipeptide activates BEE12_07260 [dppA]/BEE12_17015 [dppA].
* Serine activates BEE12_04300 [tsr] group (BEE12_04300 [tsr], BEE12_18515 [tsr], BEE12_18520 [tsr], BEE12_18525 [tsr]).
* BEE12_04300 [tsr] group activates the complex of BEE12_18530 [cheW] + BEE12_18535 [cheA].
* L-Aspartate activates BEE12_00160 [tar].

Genes:
* BEE12_03575: pili assembly chaperone [K03406]
* BEE12_04400: chemotaxis protein [K03406]
* BEE12_11155: chemotaxis protein [K03406]
* BEE12_12940: methyl-accepting chemotaxis protein [K03406]
* BEE12_12955: chemotaxis protein [K03406]
* BEE12_15205: pili assembly chaperone [K03406]
* BEE12_15220: chemotaxis protein [K03406]
* BEE12_15675: methyl-accepting chemotaxis protein II [K03406]
* BEE12_17040: chemotaxis protein [K03406]
* BEE12_19090: chemotaxis protein [K03406]
* BEE12_20435: chemotaxis protein [K03406]
* BEE12_20880: resolvase [K03406]
* BEE12_21415: chemotaxis protein [K03406]
* BEE12_23145: chemotaxis protein [K03406]
* BEE12_23290: transcription factor [K03406]
* BEE12_04300: chemotaxis protein [K05874]
* BEE12_18515: methyl-accepting chemotaxis protein II [K05874]
* BEE12_18520: methyl-accepting chemotaxis protein II [K05874]
* BEE12_18525: methyl-accepting chemotaxis protein II [K05874]
* BEE12_00160: methyl-accepting chemotaxis protein [K05875]
* BEE12_17320: methyl-accepting chemotaxis protein [K05876]
* BEE12_18850: chemotaxis protein [K05876]
* BEE12_08290: aerotaxis receptor Aer [K03776]
* BEE12_19830: maltose ABC transporter substrate-binding protein MalE [K10108]
* BEE12_06685: D-ribose ABC transporter substrate-binding protein RbsB [K10439]
* BEE12_16620: ABC transporter substrate-binding protein [K10439]
* BEE12_19150: transcriptional regulator [K10439]
* BEE12_20815: rhizopine-binding protein [K10439]
* BEE12_00725: methyl-galactoside ABC transporter substrate-binding protein [K10540]
* BEE12_07260: peptide ABC transporter substrate-binding protein [K12368]
* BEE12_17015: peptide ABC transporter substrate-binding protein [K12368]
* BEE12_18535: chemotaxis protein CheA [K03407; EC 2.7.13.3]
* BEE12_18530: chemotaxis protein CheW [K03408]
* BEE12_18500: two-component system response regulator [K03413]
* BEE12_18495: protein phosphatase CheZ [K03414]
* BEE12_18505: chemotaxis response regulator protein-glutamate methylesterase [K03412; EC 3.1.1.61, 3.5.1.44]
* BEE12_11160: chemotaxis protein CheV [K03415]
* BEE12_18510: chemotaxis protein-glutamate O-methyltransferase [K00575; EC 2.1.1.80]
* BEE12_18780: flagellar motor switch protein FliG [K02410]
* BEE12_18810: flagellar motor switch protein FliM [K02416]
* BEE12_18815: flagellar motor switch protein FliN [K02417]
* BEE12_18545: flagellar motor stator protein MotA [K02556]
* BEE12_18540: flagellar motor protein MotB [K02557]
